L-alanine degradation via dehydrogenase pathway in Streptomyces alkaliphilus

Class: Amino-acid degradation. Proteins placed by automatic annotation (unreviewed entries).

Sub-pathway: NH(3) and pyruvate from L-alanine
Step 1 of 1: alanine dehydrogenase (EC 1.4.1.1). Genes: ald (FNQ90_14850, A0A7W3TEF8)
  L-alanine + NAD(+) + H2O = pyruvate + NH4(+) + NADH + H(+) [RHEA:18405]
